Pathway: Peroxisome - Chryseobacterium cucumeris
KEGG pathway ccuc04146
Organism: Chryseobacterium cucumeris (Prokaryotes > Bacteria > Bacteroidota > Chryseobacterium)
Derived from the reference map by orthology, which does not show that the pathway is active here.
Only part of this genome's gene assignments is listed here.
Class: Cellular Processes > Transport and catabolism

Genes:
- JNG87_11575: NADP-dependent isocitrate dehydrogenase [K00031; EC 1.1.1.42]
